A KEGG organism pathway
Organism: Fusarium vanettenii (Eukaryotes > Fungi > Ascomycetes > Sordariomycetes)
Genes are placed on KEGG's reference pathway by orthology. The organism may not use every step.

[Reaction sequence 1 (genes listed for only part of it)]
1) L-Methionine => S-Adenosyl-L-methionine. Orthophosphate + Diphosphate + S-Adenosyl-L-methionine <=> ATP + L-Methionine + H2O (R00177, EC 2.5.1.6). Catalysed by S-adenosylmethionine synthetase: NECHADRAFT_98845.
2) S-Adenosyl-L-methionine => S-Adenosylmethioninamine. S-Adenosyl-L-methionine + H+ <=> S-Adenosylmethioninamine + CO2 (R00178, EC 4.1.1.50). Catalysed by S-adenosylmethionine decarboxylase: NECHADRAFT_46268.
3) S-Adenosylmethioninamine => 5'-Methylthioadenosine. S-Adenosylmethioninamine + Putrescine <=> 5'-Methylthioadenosine + Spermidine (R01920, EC 2.5.1.16). Catalysed by spermidine synthase: NECHADRAFT_40897.
4) 5'-Methylthioadenosine => 5-Methylthio-D-ribose. Reaction R01401. No gene is listed for this step.
5) 5-Methylthio-D-ribose => S-Methyl-5-thio-D-ribose 1-phosphate. Reaction R04143. No gene is listed for this step.
  Alternative to steps 4-5: 5'-Methylthioadenosine => S-Methyl-5-thio-D-ribose 1-phosphate. 5'-Methylthioadenosine + Orthophosphate <=> Adenine + S-Methyl-5-thio-D-ribose 1-phosphate (R01402, EC 2.4.2.28). Catalysed by 5'-methylthioadenosine phosphorylase: NECHADRAFT_67177.
6) S-Methyl-5-thio-D-ribose 1-phosphate <=> S-Methyl-5-thio-D-ribulose 1-phosphate (R04420, EC 5.3.1.23). Catalysed by methylthioribose-1-phosphate isomerase: NECHADRAFT_57836.
7) S-Methyl-5-thio-D-ribulose 1-phosphate => 2,3-Diketo-5-methylthiopentyl-1-phosphate. S-Methyl-5-thio-D-ribulose 1-phosphate <=> 2,3-Diketo-5-methylthiopentyl-1-phosphate + H2O (R07392, EC 4.2.1.109). Catalysed by methylthioribulose-1-phosphate dehydratase: NECHADRAFT_74905.
8) 2,3-Diketo-5-methylthiopentyl-1-phosphate => 2-Hydroxy-3-keto-5-methylthiopentenyl-1-phosphate. Reaction R07393. No gene is listed for this step.
9) 2-Hydroxy-3-keto-5-methylthiopentenyl-1-phosphate => 1,2-Dihydroxy-5-(methylthio)pent-1-en-3-one. Reaction R07394. No gene is listed for this step.
  Alternative to steps 8-9: 2,3-Diketo-5-methylthiopentyl-1-phosphate => 1,2-Dihydroxy-5-(methylthio)pent-1-en-3-one. 2,3-Diketo-5-methylthiopentyl-1-phosphate + H2O <=> 1,2-Dihydroxy-5-(methylthio)pent-1-en-3-one + Orthophosphate (R07395, EC 3.1.3.77). Catalysed by enolase-phosphatase E1: NECHADRAFT_70452.
10) 1,2-Dihydroxy-5-(methylthio)pent-1-en-3-one => 4-Methylthio-2-oxobutanoic acid. 1,2-Dihydroxy-5-(methylthio)pent-1-en-3-one + Oxygen <=> 4-Methylthio-2-oxobutanoic acid + Formate (R07364, EC 1.13.11.54). Catalysed by 1,2-dihydroxy-3-keto-5-methylthiopentene dioxygenase: NECHADRAFT_70472.
11) 4-Methylthio-2-oxobutanoic acid => L-Methionine. Reaction R07396 or R12507. No gene is listed for this step.

[Reaction sequence 2 (genes listed for only part of it)]
1) L-Aspartate => 4-Phospho-L-aspartate. ATP + L-Aspartate <=> ADP + 4-Phospho-L-aspartate (R00480, EC 2.7.2.4). Catalysed by aspartate kinase: NECHADRAFT_49563, NECHADRAFT_45463.
2) 4-Phospho-L-aspartate => L-Aspartate 4-semialdehyde. L-Aspartate 4-semialdehyde + Orthophosphate + NADP+ <=> 4-Phospho-L-aspartate + NADPH + H+ (R02291, EC 1.2.1.11). Catalysed by aspartate-semialdehyde dehydrogenase: NECHADRAFT_82782, NECHADRAFT_35951.
3) L-Aspartate 4-semialdehyde <=> L-Homoserine. L-Homoserine + NAD+ <=> L-Aspartate 4-semialdehyde + NADH + H+ (R01773, EC 1.1.1.3). Catalysed by homoserine dehydrogenase: NECHADRAFT_55300, NECHADRAFT_66803, NECHADRAFT_93154. Alternatively: L-Homoserine + NADP+ <=> L-Aspartate 4-semialdehyde + NADPH + H+ (R01775, EC 1.1.1.3). Catalysed by homoserine dehydrogenase: NECHADRAFT_55300, NECHADRAFT_66803, NECHADRAFT_93154.
4) L-Homoserine <=> O-Succinyl-L-homoserine. Succinyl-CoA + L-Homoserine <=> CoA + O-Succinyl-L-homoserine (R01777, EC 2.3.1.46). Catalysed by homoserine O-acetyltransferase/O-succinyltransferase: NECHADRAFT_82780, NECHADRAFT_83647.
5) O-Succinyl-L-homoserine => L-Cystathionine. O-Succinyl-L-homoserine + L-Cysteine <=> L-Cystathionine + Succinate (R03260, EC 2.5.1.48). Catalysed by cystathionine gamma-synthase: NECHADRAFT_74897, NECHADRAFT_78174, NECHADRAFT_37948.
6) From the product of step 3: L-Homoserine => O-Phospho-L-homoserine. ATP + L-Homoserine <=> ADP + O-Phospho-L-homoserine (R01771, EC 2.7.1.39). Catalysed by homoserine kinase: NECHADRAFT_40498.
7) O-Phospho-L-homoserine => L-Cystathionine. Reaction R13363. No gene is listed for this step.
8) L-Cystathionine => L-Homocysteine. L-Cystathionine + H2O <=> L-Homocysteine + Ammonia + Pyruvate (R01286, EC 4.4.1.13). Catalysed by cysteine-S-conjugate beta-lyase: NECHADRAFT_85791.
9) L-Homocysteine => L-Methionine. 5-Methyltetrahydropteroyltri-L-glutamate + L-Homocysteine <=> Tetrahydropteroyltri-L-glutamate + L-Methionine (R04405, EC 2.1.1.14). Catalysed by 5-methyltetrahydropteroyltriglutamate--homocysteine methyltransferase: NECHADRAFT_60819.

[Reaction sequence 3]
1) L-Methionine => S-Adenosyl-L-methionine. Reaction R00177 (NECHADRAFT_98845), as in step 1 of reaction sequence 1.
2) S-Adenosyl-L-methionine => S-Adenosyl-L-homocysteine. S-Adenosyl-L-methionine + DNA cytosine <=> S-Adenosyl-L-homocysteine + 5-Methylcytosine in DNA (R04858, EC 2.1.1.37). Catalysed by DNA (cytosine-5)-methyltransferase 1: DMT2102 (NECHADRAFT_35564), DMT2101 (NECHADRAFT_39810).
3) S-Adenosyl-L-homocysteine => L-Homocysteine. S-Adenosyl-L-homocysteine + H2O <=> Adenosine + L-Homocysteine (R00192, EC 3.13.2.1). Catalysed by adenosylhomocysteinase: NECHADRAFT_62736.
4) L-Serine + L-Homocysteine => L-Cystathionine. L-Serine + L-Homocysteine <=> L-Cystathionine + H2O (R01290, EC 4.2.1.22). Catalysed by cystathionine beta-synthase: NECHADRAFT_97650, NECHADRAFT_68815.

[Further reactions]
  L-Cystathionine <=> L-Cysteine. L-Cystathionine + H2O <=> L-Cysteine + Ammonia + 2-Oxobutanoate (R01001, EC 4.4.1.1). Catalysed by cystathionine gamma-lyase: NECHADRAFT_103090.
  O-Acetyl-L-serine + Hydrogen sulfide => L-Cysteine. O-Acetyl-L-serine + Hydrogen sulfide <=> L-Cysteine + Acetate (R00897, EC 2.5.1.47). Catalysed by cysteine synthase: NECHADRAFT_90317, NECHADRAFT_39007; O-acetylhomoserine/O-acetylserine sulfhydrylase: NECHADRAFT_95019, NECHADRAFT_55724, NECHADRAFT_93984, NECHADRAFT_103019.
  1,2-Dihydroxy-5-(methylthio)pent-1-en-3-one => 3-(Methylthio)propanoate. 1,2-Dihydroxy-5-(methylthio)pent-1-en-3-one + Oxygen <=> 3-(Methylthio)propanoate + Formate + CO (R07363, EC 1.13.11.53). Catalysed by 1,2-dihydroxy-3-keto-5-methylthiopentene dioxygenase: NECHADRAFT_70472.
  L-Homocysteine => L-Methionine. S-Methyl-L-methionine + L-Homocysteine <=> 2 L-Methionine (R11063, EC 2.1.1.10). Catalysed by homocysteine S-methyltransferase: NECHADRAFT_40637.
  L-Homoserine => O-Acetyl-L-homoserine. Acetyl-CoA + L-Homoserine <=> CoA + O-Acetyl-L-homoserine (R01776, EC 2.3.1.31). Catalysed by homoserine O-acetyltransferase/O-succinyltransferase: NECHADRAFT_82780, NECHADRAFT_83647.
  O-Acetyl-L-homoserine => L-Homocysteine. O-Acetyl-L-homoserine + Thiosulfate + Thioredoxin + H+ <=> L-Homocysteine + Sulfite + Thioredoxin disulfide + Acetate (R02026). Catalysed by cystathionine gamma-synthase: NECHADRAFT_74897, NECHADRAFT_78174, NECHADRAFT_37948.
  O-Acetyl-L-homoserine => L-Cystathionine. O-Acetyl-L-homoserine + L-Cysteine <=> L-Cystathionine + Acetate (R03217, EC 2.5.1.48). Catalysed by cystathionine gamma-synthase: NECHADRAFT_74897, NECHADRAFT_78174, NECHADRAFT_37948.
  O-Succinyl-L-homoserine => 2-Oxobutanoate. O-Succinyl-L-homoserine + H2O <=> 2-Oxobutanoate + Succinate + Ammonia (R00999, EC 2.5.1.48). Catalysed by cystathionine gamma-synthase: NECHADRAFT_74897, NECHADRAFT_78174, NECHADRAFT_37948.
  2-Oxobutanoate <=> (S)-2-Aminobutanoate. (S)-2-Aminobutanoate + 2-Oxoglutarate <=> 2-Oxobutanoate + L-Glutamate (R10991, EC 2.6.1.42). Catalysed by branched-chain amino acid aminotransferase: NECHADRAFT_56578, NECHADRAFT_97945, NECHADRAFT_50036, NECHADRAFT_71462, NECHADRAFT_45552, NECHADRAFT_66745, NECHADRAFT_48908, NECHADRAFT_44993, NECHADRAFT_90510, NECHADRAFT_34242.
  (S)-2-Aminobutanoate => gamma-L-Glutamyl-L-2-aminobutyrate. ATP + L-Glutamate + (S)-2-Aminobutanoate <=> ADP + Orthophosphate + gamma-L-Glutamyl-L-2-aminobutyrate (R10993, EC 6.3.2.2). Catalysed by glutamate---cysteine ligase catalytic subunit: NECHADRAFT_80283; glutamate---cysteine ligase regulatory subunit: NECHADRAFT_40997.
  gamma-L-Glutamyl-L-2-aminobutyrate => Ophthalmate. ATP + gamma-L-Glutamyl-L-2-aminobutyrate + Glycine <=> ADP + Orthophosphate + Ophthalmate (R10994, EC 6.3.2.3). Catalysed by glutathione synthase: NECHADRAFT_68613.
  O-Succinyl-L-homoserine => L-Homocysteine. O-Succinyl-L-homoserine + Hydrogen sulfide <=> L-Homocysteine + Succinate (R01288, EC 2.5.1.48). Catalysed by cystathionine gamma-synthase: NECHADRAFT_74897, NECHADRAFT_78174, NECHADRAFT_37948.
  L-Cysteine <=> Pyruvate. L-Cysteine + H2O <=> Hydrogen sulfide + Pyruvate + Ammonia (R00782, EC 4.4.1.1, 4.4.1.13). Catalysed by cystathionine gamma-lyase: NECHADRAFT_103090; cysteine-S-conjugate beta-lyase: NECHADRAFT_85791.
  L-Cysteine => 3-Sulfino-L-alanine. L-Cysteine + Oxygen <=> 3-Sulfino-L-alanine (R00893, EC 1.13.11.20). Catalysed by cysteine dioxygenase: NECHADRAFT_33014.
  3-Sulfino-L-alanine => 3-Sulfinylpyruvate. 3-Sulfino-L-alanine + 2-Oxoglutarate <=> 3-Sulfinylpyruvate + L-Glutamate (R02619, EC 2.6.1.1). Catalysed by aspartate aminotransferase, cytoplasmic: NECHADRAFT_52357, NECHADRAFT_58177, NECHADRAFT_95210, NECHADRAFT_30530; aspartate aminotransferase, mitochondrial: NECHADRAFT_80162.
  Mercaptopyruvate => Pyruvate. Mercaptopyruvate + Thioredoxin <=> Hydrogen sulfide + Pyruvate + Thioredoxin disulfide (R03105, EC 2.8.1.2). Catalysed by thiosulfate/3-mercaptopyruvate sulfurtransferase: NECHADRAFT_57025.
  L-Cysteine <=> Mercaptopyruvate. L-Cysteine + 2-Oxoglutarate <=> Mercaptopyruvate + Glutamate (R00896, EC 2.6.1.1). Catalysed by aspartate aminotransferase, cytoplasmic: NECHADRAFT_52357, NECHADRAFT_58177, NECHADRAFT_95210, NECHADRAFT_30530; aspartate aminotransferase, mitochondrial: NECHADRAFT_80162.
  L-Cysteate <=> 3-Sulfopyruvate. L-Cysteate + 2-Oxoglutarate <=> 3-Sulfopyruvate + L-Glutamate (R02433, EC 2.6.1.1). Catalysed by aspartate aminotransferase, cytoplasmic: NECHADRAFT_52357, NECHADRAFT_58177, NECHADRAFT_95210, NECHADRAFT_30530; aspartate aminotransferase, mitochondrial: NECHADRAFT_80162.
  L-Cystine => Thiocysteine. L-Cystine + H2O <=> Pyruvate + Ammonia + Thiocysteine (R02408, EC 4.4.1.1, 4.4.1.13). Catalysed by cystathionine gamma-lyase: NECHADRAFT_103090; cysteine-S-conjugate beta-lyase: NECHADRAFT_85791.
  L-Serine => Dehydroalanine. L-Serine <=> Dehydroalanine + H2O (R00590, EC 4.3.1.17). Catalysed by L-serine/L-threonine ammonia-lyase: NECHADRAFT_35347, NECHADRAFT_84700.
  O-Phospho-L-serine <=> 3-Phosphonooxypyruvate. O-Phospho-L-serine + 2-Oxoglutarate <=> 3-Phosphonooxypyruvate + L-Glutamate (R04173, EC 2.6.1.52). Catalysed by phosphoserine aminotransferase: NECHADRAFT_101712.
  3-Phosphonooxypyruvate <=> 3-Phospho-D-glycerate. 3-Phospho-D-glycerate + NAD+ <=> 3-Phosphonooxypyruvate + NADH + H+ (R01513, EC 1.1.1.95). Catalysed by D-3-phosphoglycerate dehydrogenase / 2-oxoglutarate reductase: NECHADRAFT_105233, NECHADRAFT_99347.
  O-Phospho-L-serine => L-Cysteine. O-Phospho-L-serine + Hydrogen sulfide <=> L-Cysteine + Orthophosphate (R07274, EC 2.5.1.47). Catalysed by cysteine synthase: NECHADRAFT_90317, NECHADRAFT_39007.
  1-Aminocyclopropane-1-carboxylate => 2-Oxobutanoate. 1-Aminocyclopropane-1-carboxylate + H2O <=> 2-Oxobutanoate + Ammonia (R00997, EC 3.5.99.7). Catalysed by 1-aminocyclopropane-1-carboxylate deaminase: NECHADRAFT_73296, NECHADRAFT_33030, NECHADRAFT_94838, NECHADRAFT_42931.
  L-Methionine S-oxide => L-Methionine. L-Methionine + Thioredoxin disulfide + H2O <=> L-Methionine S-oxide + Thioredoxin (R02025, EC 1.8.4.14). Catalysed by L-methionine (R)-S-oxide reductase: NECHADRAFT_80421.
  (2R)-3-Sulfolactate <=> 3-Sulfopyruvate. (2R)-3-Sulfolactate + NAD+ <=> 3-Sulfopyruvate + NADH + H+ (R07136, EC 1.1.1.37). Catalysed by malate dehydrogenase: NECHADRAFT_55537, NECHADRAFT_70151, NECHADRAFT_62182.

[Other genes on the map]
  NECHADRAFT_51829: hypothetical protein [K00838; EC 2.6.1.57, 2.6.1.39, 2.6.1.27, 2.6.1.5]
  NECHADRAFT_50127: hypothetical protein [K00838; EC 2.6.1.57, 2.6.1.39, 2.6.1.27, 2.6.1.5]
  NECHADRAFT_74483: hypothetical protein [K00838; EC 2.6.1.57, 2.6.1.39, 2.6.1.27, 2.6.1.5]
  NECHADRAFT_94787: hypothetical protein [K00838; EC 2.6.1.57, 2.6.1.39, 2.6.1.27, 2.6.1.5]

The pathway described above: Cysteine and methionine metabolism - Fusarium vanettenii
KEGG pathway nhe00270
Class: Metabolism > Amino acid metabolism

[Modules complete in this genome]
  Methionine degradation (M00035)
  Methionine salvage pathway (M00034)
  Cysteine biosynthesis, homocysteine + serine => cysteine (M00338)
  Methionine biosynthesis, aspartate => homoserine => methionine (M00017)
